Pathway: Thiamine metabolism - Pseudoduganella plicata
KEGG pathway mpli00730
Organism: Pseudoduganella plicata (Prokaryotes > Bacteria > Betaproteobacteria > Pseudoduganella)
Projected from a reference pathway through KEGG orthologs, so not all of it need apply to this organism.
Class: Metabolism > Metabolism of cofactors and vitamins

## Thiamine biosynthesis, prokaryotes, AIR (+ DXP/tyrosine) => TMP/TPP (module M00127, partly present)
Step 1: Sulfur-carrier protein => Adenylyl-[sulfur-carrier protein]. Reaction R07459. No gene is listed for this step.
Step 2: Adenylyl-[sulfur-carrier protein] => Thiocarboxy-[sulfur-carrier protein]. Reaction R07461. No gene is listed for this step.
Step 3: New starting compound: L-Tyrosine => Iminoglycine. Reaction R10246. No gene is listed for this step.
Step 4: 1-Deoxy-D-xylulose 5-phosphate + Iminoglycine + Thiocarboxy-[sulfur-carrier protein] => 2-[(2R,5Z)-2-Carboxy-4-methylthiazol-5(2H)-ylidene]ethyl phosphate. 1-Deoxy-D-xylulose 5-phosphate + Iminoglycine + Thiocarboxy-[sulfur-carrier protein] <=> 2-[(2R,5Z)-2-Carboxy-4-methylthiazol-5(2H)-ylidene]ethyl phosphate + Sulfur-carrier protein + 2 H2O (R10247, EC 2.8.1.10). Catalysed by thiazole synthase: E1742_20460.
Step 5: 2-[(2R,5Z)-2-Carboxy-4-methylthiazol-5(2H)-ylidene]ethyl phosphate => 2-(2-Carboxy-4-methylthiazol-5-yl)ethyl phosphate. Reaction R09977. No gene is listed for this step.
Step 6: New starting compound: Aminoimidazole ribotide => 4-Amino-2-methyl-5-(phosphooxymethyl)pyrimidine. Aminoimidazole ribotide + S-Adenosyl-L-methionine <=> 4-Amino-2-methyl-5-(phosphooxymethyl)pyrimidine + 5'-Deoxyadenosine + L-Methionine + Formate + CO (R03472, EC 4.1.99.17). Catalysed by phosphomethylpyrimidine synthase: thiC (E1742_20450).
Step 7: 4-Amino-2-methyl-5-(phosphooxymethyl)pyrimidine => 4-Amino-5-hydroxymethyl-2-methylpyrimidine diphosphate. ATP + 4-Amino-2-methyl-5-(phosphooxymethyl)pyrimidine <=> ADP + 4-Amino-5-hydroxymethyl-2-methylpyrimidine diphosphate (R04509, EC 2.7.4.7). Catalysed by hydroxymethylpyrimidine/phosphomethylpyrimidine kinase: E1742_12160, E1742_20465.
Step 8: 4-Amino-5-hydroxymethyl-2-methylpyrimidine diphosphate + 2-(2-Carboxy-4-methylthiazol-5-yl)ethyl phosphate => Thiamin monophosphate. 4-Amino-5-hydroxymethyl-2-methylpyrimidine diphosphate + 2-(2-Carboxy-4-methylthiazol-5-yl)ethyl phosphate <=> Thiamin monophosphate + Diphosphate + CO2 (R10712, EC 2.5.1.3). Catalysed by thiamine-phosphate pyrophosphorylase: E1742_20470.
Step 9: Thiamin monophosphate => Thiamin diphosphate. ATP + Thiamin monophosphate <=> ADP + Thiamin diphosphate (R00617, EC 2.7.4.16). Catalysed by thiamine-monophosphate kinase: thiL (E1742_13195).

## Thiamine salvage pathway, HMP/HET => TMP (module M00899, partly present)
Step 1: 5-(2-Hydroxyethyl)-4-methylthiazole => 4-Methyl-5-(2-phosphooxyethyl)thiazole. Reaction R04448. No gene is listed for this step.
Step 2: New starting compound: 4-Amino-5-hydroxymethyl-2-methylpyrimidine => 4-Amino-2-methyl-5-(phosphooxymethyl)pyrimidine. ATP + 4-Amino-5-hydroxymethyl-2-methylpyrimidine <=> ADP + 4-Amino-2-methyl-5-(phosphooxymethyl)pyrimidine (R03471, EC 2.7.1.49). Catalysed by hydroxymethylpyrimidine/phosphomethylpyrimidine kinase: E1742_12160, E1742_20465.
Step 3: 4-Amino-2-methyl-5-(phosphooxymethyl)pyrimidine => 4-Amino-5-hydroxymethyl-2-methylpyrimidine diphosphate. Reaction R04509 (E1742_12160, E1742_20465), as in step 7 of module M00127.
Step 4: 4-Amino-5-hydroxymethyl-2-methylpyrimidine diphosphate + 4-Methyl-5-(2-phosphooxyethyl)thiazole => Thiamin monophosphate. 4-Amino-5-hydroxymethyl-2-methylpyrimidine diphosphate + 4-Methyl-5-(2-phosphooxyethyl)thiazole <=> Diphosphate + Thiamin monophosphate (R03223, EC 2.5.1.3). Catalysed by thiamine-phosphate pyrophosphorylase: E1742_20470.

## Further reactions
* Thiamin monophosphate => Thiamine. Thiamin monophosphate + H2O <=> Thiamine + Orthophosphate (R02135, EC 3.1.3.100). Catalysed by ribosome biogenesis GTPase / thiamine phosphate phosphatase: rsgA (E1742_15810), rsgA (E1742_23985).
* Thiamin diphosphate => Thiamin monophosphate. Thiamin diphosphate + H2O <=> Thiamin monophosphate + Orthophosphate (R00615, EC 3.6.1.-). Catalysed by ribosome biogenesis GTPase / thiamine phosphate phosphatase: rsgA.
* Thiamin diphosphate => Thiamin triphosphate. Thiamin diphosphate + ADP <=> Thiamin triphosphate + AMP (R11319, EC 2.7.4.3). Catalysed by adenylate kinase: E1742_23255.
* D-Glyceraldehyde 3-phosphate + Pyruvate => 1-Deoxy-D-xylulose 5-phosphate. Pyruvate + D-Glyceraldehyde 3-phosphate <=> 1-Deoxy-D-xylulose 5-phosphate + CO2 (R05636, EC 2.2.1.7). Catalysed by 1-deoxy-D-xylulose-5-phosphate synthase: E1742_20565.
* [Enzyme]-cysteine + L-Cysteine => [Enzyme]-S-sulfanylcysteine. [Enzyme]-cysteine + L-Cysteine <=> [Enzyme]-S-sulfanylcysteine + L-Alanine (R07460, EC 2.8.1.7). Catalysed by cysteine desulfurase: E1742_07910, E1742_18250.
